Organism: Diversispora epigaea. Proteins placed by automatic annotation (unreviewed entries).

Sub-pathway: L-ornithine and urea from L-arginine
Step 1 of 1: arginase (EC 3.5.3.1). Genes: Glove_46g70 (A0A397JQD5)
  L-arginine + H2O = urea + L-ornithine [RHEA:20569]

Pathway: urea cycle (nitrogen metabolism) in Diversispora epigaea.
